Sphingolipid metabolism - Prunus avium (sweet cherry)
KEGG pathway pavi00600
Organism: Prunus avium (sweet cherry) (Eukaryotes > Plants > Eudicots > Rose family)
The steps and any description are KEGG's general ones. This genome's genes are matched to them by orthology.
Class: Metabolism > Lipid metabolism

[Sphingosine biosynthesis (module M00099, complete in this genome)]
(1) Palmitoyl-CoA => 3-Dehydrosphinganine. Palmitoyl-CoA + L-Serine <=> 3-Dehydrosphinganine + CoA + CO2 (R01281, EC 2.3.1.50). Catalysed by serine palmitoyltransferase: 110757130, LCB1 (110761975), 110764379.
(2) 3-Dehydrosphinganine => Sphinganine. Sphinganine + NADP+ <=> 3-Dehydrosphinganine + NADPH + H+ (R02978, EC 1.1.1.102). Catalysed by 3-dehydrosphinganine reductase: TSC10A (110770908).
(3) Sphinganine => Dihydroceramide. Acyl-CoA + Sphinganine <=> CoA + Dihydroceramide (R06517, EC 2.3.1.291, 2.3.1.297). Catalysed by very-long-chain ceramide synthase: 110753362, 110757744; ceramide synthase: LOH2 (110771697).
(4) Dihydroceramide => N-Acylsphingosine. Dihydroceramide + 2 Ferrocytochrome b5 + Oxygen + 2 H+ <=> N-Acylsphingosine + 2 Ferricytochrome b5 + 2 H2O (R06519, EC 1.14.19.17). Catalysed by sphingolipid 4-desaturase/C4-monooxygenase: DES-1-LIKE (110766790).
(5) N-Acylsphingosine => Sphingosine. N-Acylsphingosine + H2O <=> Fatty acid + Sphingosine (R01494, EC 3.5.1.23). Catalysed by neutral ceramidase: 110753614, 110762865, 110774379.

[Sphingosine degradation (module M00100, complete in this genome)]
(1) Sphingosine => Sphingosine 1-phosphate. Sphingosine + ATP <=> Sphingosine 1-phosphate + ADP (R01926, EC 2.7.1.91). Catalysed by sphingosine kinase: SPHK1 (110758004).
(2) Sphingosine 1-phosphate => Ethanolamine phosphate. Sphingosine 1-phosphate <=> Ethanolamine phosphate + Hexadecenal (R06516, EC 4.1.2.27). Catalysed by sphinganine-1-phosphate aldolase: DPL1 (110756782).

[Further reactions]
* Dihydroceramide => Sphinganine. Dihydroceramide + H2O <=> Fatty acid + Sphinganine (R06518, EC 3.5.1.23). Catalysed by dihydroceramidase: 110755932, ATCES1 (110764550); neutral ceramidase: 110753614, 110762865, 110774379.
* Sphinganine => Sphinganine 1-phosphate. ATP + Sphinganine <=> ADP + Sphinganine 1-phosphate (R02976, EC 2.7.1.91). Catalysed by sphingosine kinase: SPHK1.
* Sphinganine 1-phosphate => Ethanolamine phosphate. Sphinganine 1-phosphate <=> Ethanolamine phosphate + Hexadecanal (R02464, EC 4.1.2.27). Catalysed by sphinganine-1-phosphate aldolase: DPL1.
* Sphinganine => Phytosphingosine. Sphinganine + 2 Ferrocytochrome b5 + Oxygen + 2 H+ <=> Phytosphingosine + 2 Ferricytochrome b5 + H2O (R06525, EC 1.14.18.5). Catalysed by sphinganine C4-monooxygenase: 110751387, 110759987, 110761565.
* Phytoceramide => Phytosphingosine. Phytoceramide + H2O <=> Fatty acid + Phytosphingosine (R06528, EC 3.5.1.23). Catalysed by neutral ceramidase: 110753614, 110762865, 110774379.
* Dihydroceramide => Phytoceramide. Dihydroceramide + 2 Ferrocytochrome b5 + Oxygen + 2 H+ <=> Phytoceramide + 2 Ferricytochrome b5 + H2O (R06526, EC 1.14.18.5). Catalysed by sphinganine C4-monooxygenase: 110751387, 110759987, 110761565.
* N-Acylsphingosine => Ceramide 1-phosphate. ATP + N-Acylsphingosine <=> ADP + Ceramide 1-phosphate (R01495, EC 2.7.1.138). Catalysed by ceramide kinase: ACD5 (110764704).
* Digalactosylceramide => Galactosylceramide. Digalactosylceramide + H2O <=> Galactosylceramide + D-Galactose (R04019, EC 3.2.1.22). Catalysed by alpha-galactosidase: 110745760, 110763891, 110763907, 110770867.
* Sphingosine => N-Acylsphingosine. Acyl-CoA + Sphingosine <=> CoA + N-Acylsphingosine (R01496, EC 2.3.1.291, 2.3.1.297). Catalysed by very-long-chain ceramide synthase: 110753362, 110757744; ceramide synthase: LOH2.
* Glucosylceramide => N-Acylsphingosine. Glucosylceramide + H2O <=> D-Glucose + N-Acylsphingosine (R01498, EC 3.2.1.45). Catalysed by non-lysosomal glucosylceramidase: 110758954, 110765676.
* Lactosylceramide => Glucosylceramide. Lactosylceramide + H2O <=> Glucosylceramide + D-Galactose (R03355, EC 3.2.1.23). Catalysed by beta-galactosidase: 110765218; beta-galactosidase: BGAL17 (110759456).
* Gangliotriaosylceramide-II3 sulfate => Lactosylceramide sulfate. Gangliotriaosylceramide-II3 sulfate + H2O <=> Lactosylceramide sulfate + N-Acetyl-D-galactosamine (R12963, EC 3.2.1.52). Catalysed by hexosaminidase: HEXO1 (110756663), 110756681, HEXO2 (110760734).
* Globoside => alpha-D-Galactosyl-(1->4)-beta-D-galactosyl-(1->4)-beta-D-glucosyl-(1<->1)-ceramide. alpha-D-Galactosyl-(1->4)-beta-D-galactosyl-(1->4)-beta-D-glucosyl-(1<->1)-ceramide + N-Acetyl-D-galactosamine <=> Globoside + H2O (R04184, EC 3.2.1.52). Catalysed by hexosaminidase: HEXO1, 110756681, HEXO2.
* alpha-D-Galactosyl-(1->4)-beta-D-galactosyl-(1->4)-beta-D-glucosyl-(1<->1)-ceramide => Lactosylceramide. alpha-D-Galactosyl-(1->4)-beta-D-galactosyl-(1->4)-beta-D-glucosyl-(1<->1)-ceramide + H2O <=> D-Galactose + Lactosylceramide (R03618, EC 3.2.1.22). Catalysed by alpha-galactosidase: 110745760, 110763891, 110763907, 110770867.
* D-Galactosyl-N-acetyl-D-galactosaminyl-(N-acetylneuraminyl)-D-galactosyl-D-glucosylceramide => N-Acetyl-D-galactosaminyl-(N-acetylneuraminyl)-D-galactosyl-D-glucosylceramide. D-Galactosyl-N-acetyl-D-galactosaminyl-(N-acetylneuraminyl)-D-galactosyl-D-glucosylceramide + H2O <=> N-Acetyl-D-galactosaminyl-(N-acetylneuraminyl)-D-galactosyl-D-glucosylceramide + D-Galactose (R04633, EC 3.2.1.23). Catalysed by beta-galactosidase: BGAL17.
* N-Acetyl-D-galactosaminyl-(N-acetylneuraminyl)-D-galactosyl-D-glucosylceramide => GM3. N-Acetyl-D-galactosaminyl-(N-acetylneuraminyl)-D-galactosyl-D-glucosylceramide + H2O <=> GM3 + N-Acetyl-D-galactosamine (R04586, EC 3.2.1.52). Catalysed by hexosaminidase: HEXO1, 110756681, HEXO2.
* GA1 => GA2. GA1 + H2O <=> GA2 + D-Galactose (R05112, EC 3.2.1.23). Catalysed by beta-galactosidase: BGAL17.
* GA2 => Lactosylceramide. GA2 + H2O <=> Lactosylceramide + N-Acetyl-D-galactosamine (R03492, EC 3.2.1.52). Catalysed by hexosaminidase: HEXO1, 110756681, HEXO2.
* D-Glucosylsphingosine => Sphingosine. D-Glucosylsphingosine + H2O <=> D-Glucose + Sphingosine (R13178, EC 3.2.1.45). Catalysed by non-lysosomal glucosylceramidase: 110758954, 110765676.

[Other genes on the map]
* 110768390: prosaposin [K12382]

[Modules complete in this genome]
* Sphingosine biosynthesis (M00099)
* Sphingosine degradation (M00100)
* Ceramide biosynthesis (M00094)
